L-methionine biosynthesis via de novo pathway in Neomoorella glycerini

Class: Amino-acid biosynthesis. Proteins placed by automatic annotation (unreviewed entries).

Sub-pathway: L-homoserine from L-aspartate
Step 1 of 3: aspartate kinase (EC 2.7.2.4). Genes: MGLY_31040 (A0A6I5ZUG0), MGLY_26940 (A0A6I5ZUS4)
  L-aspartate + ATP = 4-phospho-L-aspartate + ADP [RHEA:23776]
Step 2 of 3: aspartate-semialdehyde dehydrogenase (EC 1.2.1.11). Genes: asd (MGLY_26930, A0A6I5ZU51)
  L-aspartate 4-semialdehyde + phosphate + NADP(+) = 4-phospho-L-aspartate + NADPH + H(+) [RHEA:24284]
Step 3 of 3: homoserine dehydrogenase (EC 1.1.1.3). Genes: hom (MGLY_31070, A0A6I5ZVF7)
  L-homoserine + NADP(+) = L-aspartate 4-semialdehyde + NADPH + H(+) [RHEA:15761]

Sub-pathway: O-acetyl-L-homoserine from L-homoserine
Step 1 of 1: homoserine O-acetyltransferase (EC 2.3.1.31). Genes: metXA (MGLY_31080, A0A6I5ZV70)
  L-homoserine + acetyl-CoA = O-acetyl-L-homoserine + CoA [RHEA:13701]
